RNA biosynthesis > RNA polymerase II-dependent transcription > transcription co-activation > TFIId complex > component TAF14
Musa acuminata, MapMan bin assignment (PLAZA 5.0)

Identifier: 15.3.4.2.9
Parent bin: RNA biosynthesis > RNA polymerase II-dependent transcription > transcription co-activation > TFIId complex

Genes assigned to this bin (2):
- Ma05_g23800
- Ma11_g18820
